Transport, Outer Membrane in Teredinibacter turnerae T7901
Subsystem of EMBL GEMs Teredinibacter turnerae T7901, a genome-scale metabolic model of Teredinibacter turnerae T7901. It holds 18 reactions and 14 genes.
The model file names no subsystems; reactions are grouped by the subsystem or pathway that their identifiers have in BiGG, VMH, KEGG or MetaCyc, so a group may be only a fragment of its pathway.

1. 3OXOADPt LPAREN ex RPAREN (3OXOADPt_ex)
   3-Oxoadipate [extracellular space] ⇌ 3-Oxoadipate [periplasm]

2. 4-hydroxybenzaldehyde transport via diffusion (extracellular to periplasm) (4HBALDtex)
   4-Hydroxybenzaldehyde [extracellular space] ⇌ 4-Hydroxybenzaldehyde [periplasm]
   Genes: WP_015818993.1 or WP_015820282.1

3. 4-Hydroxybenzoate transport (extracellular) (4HBZtex)
   4-Hydroxybenzoate [extracellular space] ⇌ 4-Hydroxybenzoate [periplasm]
   Genes: WP_015818993.1 or WP_015820282.1

4. Arsenate transporter (extracellular to periplasm) (ASO4tex)
   Arsenate [extracellular space] ⇌ Arsenate [periplasm]
   Genes: WP_015818993.1 or WP_015820282.1

5. Benzaldehyde transport via diffusion (Extra-organism to periplasm) (BZALtex)
   Benzaldehyde [periplasm] ⇌ Benzaldehyde [extracellular space]
   Genes: WP_015818993.1 or WP_015820282.1

6. Fe-enterobactin transport via ton system (extracellular) (FEENTERtonex)
   Fe-enterobactin [extracellular space] + H+ [periplasm] → H+ [cytosol] + Fe-enterobactin [periplasm]
   Genes: (WP_015818651.1 and WP_015818824.1 and WP_015819216.1) or (WKI13_RS12155 and WP_015818651.1 and WP_015819101.1 and WP_015819216.1) or (WP_015818651.1 and WP_015818824.1 and WP_015819101.1 and WP_015819216.1) or (WP_015818651.1 and WP_015818824.1 and WP_015819216.1 and WP_015819269.1)

7. Guanine transport via diffusion (extracellular to periplasm) (GUAtex)
   Guanine [extracellular space] ⇌ Guanine [periplasm]
   Genes: WP_015818993.1 or WP_015820282.1

8. 4-hydroxyphenylacetate transport via diffusion (extracellular to periplasm) (HPAtex)
   4-Hydroxyphenylacetate [extracellular space] ⇌ 4-Hydroxyphenylacetate [periplasm]

9. KDO(2)-lipid IV A transport via vector (periplasm to extracellular) (K2L4Atex)
   KDO(2)-lipid IV(A) [periplasm] → KDO(2)-lipid IV(A) [extracellular space]

10. Oxalate:Formate antiporter (extracellular to periplasm) (OXFOtex)
   Oxalate [extracellular space] ⇌ Oxalate [periplasm]
   Genes: WP_015818993.1 or WP_015820282.1

11. Salmochelin S4 Fe III transport via ton system extracellular (SALCHS4FEtonex)
   H+ [periplasm] + Salmochelin-S4-Fe-III [extracellular space] → H+ [cytosol] + Salmochelin-S4-Fe-III [periplasm]
   Genes: (WP_015817255.1 and WP_015818651.1 and WP_015818824.1 and WP_015819216.1) or (WP_015818651.1 and WP_015818824.1 and WP_015819101.1 and WP_015819216.1) or (WP_015818651.1 and WP_015818824.1 and WP_015819216.1 and WP_015819269.1) or (WP_015818651.1 and WP_015818824.1 and WP_015819216.1 and WP_015820093.1)

12. Toluene  outer membrane porin transport (TOLtex)
   Toluene [extracellular space] ⇌ Toluene [periplasm]
   Genes: WP_015818993.1 or WP_015820282.1

13. Uridine transport via diffusion (extracellular to periplasm) (URItex)
   Uridine [extracellular space] ⇌ Uridine [periplasm]

14. Vanillate transport via diffusion  extracellular to periplasm (VANLTtex)
   Vanillate [extracellular space] ⇌ Vanillate [periplasm]

15. Novobiocin transport via diffusion (extracellular to periplasm) (NOVBCNtex)
   Novobiocin [extracellular space] ⇌ Novobiocin [periplasm]
   Genes: none (spontaneous)

16. Novobiocin transport via TolC system (NOVBCNtpp)
   H+ [periplasm] + Novobiocin [periplasm] → H+ [cytosol] + Novobiocin [extracellular space]
   Genes: (WP_015817016.1 and WP_015817589.1 and WP_015819095.1) or (WP_015817016.1 and WP_015819095.1 and WP_015819561.1)

17. Rifampin transport via diffusion (extracellular to periplasm) (RFAMPtex)
   Rifampin [extracellular space] ⇌ Rifampin [periplasm]
   Genes: none (spontaneous)

18. Rifampin transport via TolC system (RFAMPtpp)
   H+ [periplasm] + Rifampin [periplasm] → H+ [cytosol] + Rifampin [extracellular space]
   Genes: (WP_015817016.1 and WP_015817589.1 and WP_015819095.1) or (WP_015817016.1 and WP_015819095.1 and WP_015819561.1)